Cyanoamino acid metabolism - Aquisphaera giovannonii
KEGG pathway agv00460
Organism: Aquisphaera giovannonii (Prokaryotes > Bacteria > Planctomycetota > Aquisphaera)
Derived from the reference map by orthology, which does not show that the pathway is active here.
Class: Metabolism > Metabolism of other amino acids

Reactions:
* 3-Cyano-L-alanine => gamma-Glutamyl-beta-cyanoalanine. 3-Cyano-L-alanine + L-Glutamate <=> gamma-Glutamyl-beta-cyanoalanine + H2O (R03970, EC 2.3.2.2). Catalysed by gamma-glutamyltranspeptidase / glutathione hydrolase: ywrD (OJF2_11860), ggt (OJF2_67460).
* 3-Aminopropiononitrile => gamma-Glutamyl-beta-aminopropiononitrile. 3-Aminopropiononitrile + L-Glutamate <=> gamma-Glutamyl-beta-aminopropiononitrile + H2O (R03971, EC 2.3.2.2). Catalysed by gamma-glutamyltranspeptidase / glutathione hydrolase: ywrD, ggt.
* Dhurrin => (S)-4-Hydroxymandelonitrile. Dhurrin + H2O <=> (S)-4-Hydroxymandelonitrile + beta-D-Glucose (R10035, EC 3.2.1.21). Catalysed by beta-glucosidase: bglX (OJF2_62760), xyl3A (OJF2_70740), bglX (OJF2_78530); beta-glucosidase: bglA_1 (OJF2_40630).
* Glycine <=> L-Serine. 5,10-Methylenetetrahydrofolate + Glycine + H2O <=> Tetrahydrofolate + L-Serine (R00945, EC 2.1.2.1). Catalysed by glycine hydroxymethyltransferase: glyA (OJF2_29430).
* Prunasin => Mandelonitrile. Prunasin + H2O <=> Mandelonitrile + D-Glucose (R02558, EC 3.2.1.21). Catalysed by beta-glucosidase: bglX, xyl3A; beta-glucosidase: bglA_1.
* Amygdalin => Prunasin. Prunasin + D-Glucose <=> Amygdalin + H2O (R02985, EC 3.2.1.21). Catalysed by beta-glucosidase: bglX, xyl3A; beta-glucosidase: bglA_1.
* Lotaustralin => (2R)-2-Hydroxy-2-methylbutanenitrile. Lotaustralin + H2O <=> (2R)-2-Hydroxy-2-methylbutanenitrile + beta-D-Glucose (R10039, EC 3.2.1.21). Catalysed by beta-glucosidase: bglX, xyl3A; beta-glucosidase: bglA_1.
* Linamarin => Acetone cyanohydrin. Linamarin + H2O <=> Acetone cyanohydrin + beta-D-Glucose (R10040, EC 3.2.1.21). Catalysed by beta-glucosidase: bglX, xyl3A; beta-glucosidase: bglA_1.
